Aminoacyl-tRNA biosynthesis - Homarus americanus (American lobster)
KEGG pathway hame00970
Organism: Homarus americanus (American lobster) (Eukaryotes > Animals > other Arthropods > Crustaceans)
The steps and any description are KEGG's general ones. This genome's genes are matched to them by orthology.
Class: Genetic Information Processing > Translation

## Reactions
- L-Tyrosine => L-Tyrosyl-tRNA(Tyr). ATP + L-Tyrosine + tRNA(Tyr) <=> AMP + Diphosphate + L-Tyrosyl-tRNA(Tyr) (R02918, EC 6.1.1.1). Catalysed by tyrosyl-tRNA synthetase: 121858328, 121864589, TyrRS-m (121879074).
- L-Alanine => L-Alanyl-tRNA. ATP + L-Alanine + tRNA(Ala) <=> AMP + Diphosphate + L-Alanyl-tRNA (R03038, EC 6.1.1.7). Catalysed by alanyl-tRNA synthetase: AlaRS-m (121862875), AlaRS (121864196).
- L-Arginine => L-Arginyl-tRNA(Arg). ATP + L-Arginine + tRNA(Arg) <=> AMP + Diphosphate + L-Arginyl-tRNA(Arg) (R03646, EC 6.1.1.19). Catalysed by arginyl-tRNA synthetase: ArgRS-m (121868004), ArgRS (121872306).
- L-Asparagine => L-Asparaginyl-tRNA(Asn). ATP + L-Asparagine + tRNA(Asn) <=> AMP + Diphosphate + L-Asparaginyl-tRNA(Asn) (R03648, EC 6.1.1.22). Catalysed by asparaginyl-tRNA synthetase: AsnRS (121853703), AsnRS-m (121876777).
- L-Asparaginyl-tRNA(Asn) => L-Aspartyl-tRNA(Asn). L-Asparaginyl-tRNA(Asn) + L-Glutamate + Orthophosphate + ADP <=> L-Aspartyl-tRNA(Asn) + L-Glutamine + ATP + H2O (R04212, EC 6.3.5.6). Catalysed by aspartyl-tRNA(Asn)/glutamyl-tRNA(Gln) amidotransferase subunit A: GatA (121878762); aspartyl-tRNA(Asn)/glutamyl-tRNA(Gln) amidotransferase subunit B: GatB (121868562); aspartyl-tRNA(Asn)/glutamyl-tRNA(Gln) amidotransferase subunit C: GatC (121866780).
- L-Cysteine => L-Cysteinyl-tRNA(Cys). ATP + L-Cysteine + tRNA(Cys) <=> AMP + Diphosphate + L-Cysteinyl-tRNA(Cys) (R03650, EC 6.1.1.16). Catalysed by cysteinyl-tRNA synthetase: 121856742, 121862370, CysRS-m (121868018).
- L-Glutamine => Glutaminyl-tRNA. ATP + L-Glutamine + tRNA(Gln) <=> AMP + Diphosphate + Glutaminyl-tRNA (R03652, EC 6.1.1.18). Catalysed by glutaminyl-tRNA synthetase: GlnRS (121853638).
- Glutaminyl-tRNA => L-Glutamyl-tRNA(Gln). Glutaminyl-tRNA + L-Glutamate + Orthophosphate + ADP <=> L-Glutamyl-tRNA(Gln) + L-Glutamine + ATP + H2O (R03905, EC 6.3.5.7). Catalysed by aspartyl-tRNA(Asn)/glutamyl-tRNA(Gln) amidotransferase subunit A: GatA; aspartyl-tRNA(Asn)/glutamyl-tRNA(Gln) amidotransferase subunit B: GatB; aspartyl-tRNA(Asn)/glutamyl-tRNA(Gln) amidotransferase subunit C: GatC.
- Glycine => Glycyl-tRNA(Gly). ATP + Glycine + tRNA(Gly) <=> AMP + Diphosphate + Glycyl-tRNA(Gly) (R03654, EC 6.1.1.14). Catalysed by glycyl-tRNA synthetase: GlyRS (121862329).
- L-Histidine => L-Histidyl-tRNA(His). ATP + L-Histidine + tRNA(His) <=> AMP + Diphosphate + L-Histidyl-tRNA(His) (R03655, EC 6.1.1.21). Catalysed by histidyl-tRNA synthetase: HisRS (121856277).
- L-Isoleucine => L-Isoleucyl-tRNA(Ile). ATP + L-Isoleucine + tRNA(Ile) <=> AMP + Diphosphate + L-Isoleucyl-tRNA(Ile) (R03656, EC 6.1.1.5). Catalysed by isoleucyl-tRNA synthetase: IleRS-m (121868340), IleRS (121871490).
- L-Leucine => L-Leucyl-tRNA. ATP + L-Leucine + tRNA(Leu) <=> AMP + Diphosphate + L-Leucyl-tRNA (R03657, EC 6.1.1.4). Catalysed by leucyl-tRNA synthetase: LeuRS (121855627), LeuRS-m (121860625).
- L-Lysine => L-Lysyl-tRNA. ATP + L-Lysine + tRNA(Lys) <=> AMP + Diphosphate + L-Lysyl-tRNA (R03658, EC 6.1.1.6). Catalysed by lysyl-tRNA synthetase, class II: LysRS (121868430).
- L-Methionine => L-Methionyl-tRNA. ATP + L-Methionine + tRNA(Met) <=> AMP + Diphosphate + L-Methionyl-tRNA (R03659, EC 6.1.1.10). Catalysed by methionyl-tRNA synthetase: MetRS-m (121856218), MetRS (121878861).
- L-Methionyl-tRNA + 10-Formyltetrahydrofolate <=> Tetrahydrofolate + N-Formylmethionyl-tRNA (R03940, EC 2.1.2.9). Catalysed by methionyl-tRNA formyltransferase: 121871494.
- L-Phenylalanine => L-Phenylalanyl-tRNA(Phe). ATP + L-Phenylalanine + tRNA(Phe) <=> AMP + Diphosphate + L-Phenylalanyl-tRNA(Phe) (R03660, EC 6.1.1.20). Catalysed by phenylalanyl-tRNA synthetase alpha chain: PheRS-m (121876605), alpha-PheRS (121878528); phenylalanyl-tRNA synthetase beta chain: beta-PheRS (121863044).
- L-Proline => L-Prolyl-tRNA(Pro). ATP + L-Proline + tRNA(Pro) <=> AMP + Diphosphate + L-Prolyl-tRNA(Pro) (R03661, EC 6.1.1.15). Catalysed by prolyl-tRNA synthetase: ProRS-m (121879738); bifunctional glutamyl/prolyl-tRNA synthetase: GluProRS (121868862).
- L-Serine => L-Seryl-tRNA(Ser). ATP + L-Serine + tRNA(Ser) <=> AMP + Diphosphate + L-Seryl-tRNA(Ser) (R03662, EC 6.1.1.11). Catalysed by seryl-tRNA synthetase: SerRS-m (121863771), 121876525, SerRS (121876587).
- L-Threonine => L-Threonyl-tRNA(Thr). ATP + L-Threonine + tRNA(Thr) <=> AMP + Diphosphate + L-Threonyl-tRNA(Thr) (R03663, EC 6.1.1.3). Catalysed by threonyl-tRNA synthetase: ThrRS (121862122).
- L-Tryptophan => L-Tryptophanyl-tRNA(Trp). ATP + L-Tryptophan + tRNA(Trp) <=> AMP + Diphosphate + L-Tryptophanyl-tRNA(Trp) (R03664, EC 6.1.1.2). Catalysed by tryptophanyl-tRNA synthetase: TrpRS-m (121856421), TrpRS (121861927).
- L-Valine => L-Valyl-tRNA(Val). ATP + L-Valine + tRNA(Val) <=> AMP + Diphosphate + L-Valyl-tRNA(Val) (R03665, EC 6.1.1.9). Catalysed by valyl-tRNA synthetase: 121860773.
- L-Aspartate => L-Aspartyl-tRNA(Asp). tRNA(Asp) + L-Aspartate + ATP <=> L-Aspartyl-tRNA(Asp) + Diphosphate + AMP (R05577, EC 6.1.1.12). Catalysed by aspartyl-tRNA synthetase: AspRS-m (121857927); aspartyl-tRNA synthetase: AspRS (121875853).
- L-Glutamate => L-Glutamyl-tRNA(Glu). tRNA(Glu) + L-Glutamate + ATP <=> L-Glutamyl-tRNA(Glu) + Diphosphate + AMP (R05578, EC 6.1.1.17). Catalysed by glutamyl-tRNA synthetase: GluRS-m (121876254); bifunctional glutamyl/prolyl-tRNA synthetase: GluProRS.
- L-Serine => L-Seryl-tRNA(Sec). ATP + L-Serine + tRNA(Sec) <=> AMP + Diphosphate + L-Seryl-tRNA(Sec) (R08218, EC 6.1.1.11). Catalysed by seryl-tRNA synthetase: SerRS-m, 121876525, SerRS.
- L-Seryl-tRNA(Sec) => O-Phosphoseryl-tRNA(Sec). L-Seryl-tRNA(Sec) + ATP <=> O-Phosphoseryl-tRNA(Sec) + ADP (R08223, EC 2.7.1.164). Catalysed by O-phosphoseryl-tRNA(Sec) kinase: Pstk (121861227).
- O-Phosphoseryl-tRNA(Sec) => L-Selenocysteinyl-tRNA(Sec). O-Phosphoseryl-tRNA(Sec) + Selenophosphoric acid + H2O <=> L-Selenocysteinyl-tRNA(Sec) + 2 Orthophosphate (R08224, EC 2.9.1.2). Catalysed by O-phospho-L-seryl-tRNASec:L-selenocysteinyl-tRNA synthase: 121857509.

## Other genes on the map
- tRNA-Ala: tRNA-Ala [K14218]
- tRNA-Arg: tRNA-Arg [K14219]
- tRNA-Asp: tRNA-Asp [K14221]
- tRNA-Gln: tRNA-Gln [K14223]
- tRNA-Gly: tRNA-Gly [K14225]
- tRNA-Ile: tRNA-Ile [K14227]
- tRNA-Met: tRNA-Met [K14230]
- tRNA-Pro: tRNA-Pro [K14232]
- tRNA-Ser-1: tRNA-Ser [K14233]
- tRNA-Thr: tRNA-Thr [K14234]
- tRNA-Trp: tRNA-Trp [K14235]
- tRNA-Tyr: tRNA-Tyr [K14236]
- tRNA-Val: tRNA-Val [K14237]

## Compounds on the reference map, across all species
L-Glutamate; Glycine; L-Alanine; L-Lysine; L-Aspartate; L-Arginine; L-Glutamine; L-Serine; L-Methionine; L-Tryptophan; L-Phenylalanine; L-Tyrosine; L-Cysteine; Tetrahydrofolate; L-Leucine; L-Histidine; L-Proline; L-Asparagine; L-Valine; L-Threonine; 10-Formyltetrahydrofolate; L-Isoleucine; L-Alanyl-tRNA; O-Phospho-L-serine; L-Lysyl-tRNA; L-Leucyl-tRNA; L-Arginyl-tRNA(Arg); Glutaminyl-tRNA; Glycyl-tRNA(Gly); L-Methionyl-tRNA; L-Seryl-tRNA(Ser); L-Valyl-tRNA(Val); L-Prolyl-tRNA(Pro); L-Tyrosyl-tRNA(Tyr); L-Aspartyl-tRNA(Asp); L-Glutamyl-tRNA(Glu); L-Histidyl-tRNA(His); L-Threonyl-tRNA(Thr); L-Cysteinyl-tRNA(Cys); L-Isoleucyl-tRNA(Ile); N-Formylmethionyl-tRNA; L-Asparaginyl-tRNA(Asn); L-Phenylalanyl-tRNA(Phe); L-Tryptophanyl-tRNA(Trp); L-Glutamyl-tRNA(Gln); L-Aspartyl-tRNA(Asn); L-Seryl-tRNA(Sec); L-Selenocysteinyl-tRNA(Sec); L-Pyrrolysine; O-Phosphoseryl-tRNA(Sec); O-Phosphoseryl-tRNA(Cys); L-Pyrrolysyl-tRNA(Pyl)

## Related pathways
- Alanine, aspartate and glutamate metabolism; Glycine, serine and threonine metabolism; Cysteine and methionine metabolism; Valine, leucine and isoleucine biosynthesis; Lysine biosynthesis; Arginine and proline metabolism; Histidine metabolism; Tryptophan metabolism; Phenylalanine, tyrosine and tryptophan biosynthesis
